IMP biosynthesis via de novo pathway in Metallosphaera yellowstonensis MK1

Class: Purine metabolism. Proteins placed by automatic annotation (unreviewed entries).

Sub-pathway: N(1)-(5-phospho-D-ribosyl)glycinamide from 5-phospho-alpha-D-ribose 1-diphosphate
Step 1 of 2: amidophosphoribosyltransferase (EC 2.4.2.14). Genes: MetMK1DRAFT_00031630 (H2C992), purF (MetMK1DRAFT_00031640, H2C993)
  5-phospho-beta-D-ribosylamine + L-glutamate + diphosphate = 5-phospho-alpha-D-ribose 1-diphosphate + L-glutamine + H2O [RHEA:14905]

Sub-pathway: N(2)-formyl-N(1)-(5-phospho-D-ribosyl)glycinamide from N(1)-(5-phospho-D-ribosyl)glycinamide (formate route)
Step 1 of 1: phosphoribosylglycinamide formyltransferase 2 (EC 6.3.1.21). Genes: purT (MetMK1DRAFT_00013970, H2C3S2)
  N(1)-(5-phospho-beta-D-ribosyl)glycinamide + formate + ATP = N(2)-formyl-N(1)-(5-phospho-beta-D-ribosyl)glycinamide + ADP + phosphate + H(+) [RHEA:24829]

Sub-pathway: 5-amino-1-(5-phospho-D-ribosyl)imidazole from N(2)-formyl-N(1)-(5-phospho-D-ribosyl)glycinamide
Step 1 of 2: phosphoribosylformylglycinamidine synthase (EC 6.3.5.3). Genes: purL (MetMK1DRAFT_00031650, H2C994)
  N(2)-formyl-N(1)-(5-phospho-beta-D-ribosyl)glycinamide + L-glutamine + ATP + H2O = 2-formamido-N(1)-(5-O-phospho-beta-D-ribosyl)acetamidine + L-glutamate + ADP + phosphate + H(+) [RHEA:17129]
Step 1 of 2: phosphoribosylformylglycinamidine synthase (EC 6.3.5.3); glutaminase (EC 3.5.1.2). Genes: purQ (MetMK1DRAFT_00031660, H2C995)
  N(2)-formyl-N(1)-(5-phospho-beta-D-ribosyl)glycinamide + L-glutamine + ATP + H2O = 2-formamido-N(1)-(5-O-phospho-beta-D-ribosyl)acetamidine + L-glutamate + ADP + phosphate + H(+) [RHEA:17129]
  L-glutamine + H2O = L-glutamate + NH4(+) [RHEA:15889]
Step 2 of 2: phosphoribosylformylglycinamidine cyclo-ligase (EC 6.3.3.1). Genes: purM (MetMK1DRAFT_00031610, H2C990)
  2-formamido-N(1)-(5-O-phospho-beta-D-ribosyl)acetamidine + ATP = 5-amino-1-(5-phospho-beta-D-ribosyl)imidazole + ADP + phosphate + H(+) [RHEA:23032]

Sub-pathway: 5-amino-1-(5-phospho-D-ribosyl)imidazole-4-carboxylate from 5-amino-1-(5-phospho-D-ribosyl)imidazole (N5-CAIR route)
Step 1 of 2: 5-(carboxyamino)imidazole ribonucleotide synthase (EC 6.3.4.18). Genes: purK (MetMK1DRAFT_00025580, H2C7K9)
  5-amino-1-(5-phospho-beta-D-ribosyl)imidazole + hydrogencarbonate + ATP = 5-carboxyamino-1-(5-phospho-D-ribosyl)imidazole + ADP + phosphate + 2 H(+) [RHEA:19317]
Step 2 of 2: 5-(carboxyamino)imidazole ribonucleotide mutase (EC 5.4.99.18). Genes: purE (MetMK1DRAFT_00025570, H2C7K8)
  5-carboxyamino-1-(5-phospho-D-ribosyl)imidazole + H(+) = 5-amino-1-(5-phospho-D-ribosyl)imidazole-4-carboxylate [RHEA:13193]

Sub-pathway: 5-amino-1-(5-phospho-D-ribosyl)imidazole-4-carboxamide from 5-amino-1-(5-phospho-D-ribosyl)imidazole-4-carboxylate
Step 1 of 2: phosphoribosylaminoimidazolesuccinocarboxamide synthase (EC 6.3.2.6). Genes: purC (MetMK1DRAFT_00031680, H2C997)
  5-amino-1-(5-phospho-D-ribosyl)imidazole-4-carboxylate + L-aspartate + ATP = (2S)-2-[5-amino-1-(5-phospho-beta-D-ribosyl)imidazole-4-carboxamido]succinate + ADP + phosphate + 2 H(+) [RHEA:22628]
Step 2 of 2: adenylosuccinate lyase (EC 4.3.2.2). Genes: MetMK1DRAFT_00022880 (H2C6U5)
  N(6)-(1,2-dicarboxyethyl)-AMP = fumarate + AMP [RHEA:16853]
  (2S)-2-[5-amino-1-(5-phospho-beta-D-ribosyl)imidazole-4-carboxamido]succinate = 5-amino-1-(5-phospho-beta-D-ribosyl)imidazole-4-carboxamide + fumarate [RHEA:23920]

Sub-pathway: 5-formamido-1-(5-phospho-D-ribosyl)imidazole-4-carboxamide from 5-amino-1-(5-phospho-D-ribosyl)imidazole-4-carboxamide (formate route)
Step 1 of 1: formate--phosphoribosylaminoimidazolecarboxamide ligase (EC 6.3.4.23). Genes: purP (MetMK1DRAFT_00022870, H2C6U4)
  5-amino-1-(5-phospho-beta-D-ribosyl)imidazole-4-carboxamide + formate + ATP = 5-formamido-1-(5-phospho-D-ribosyl)imidazole-4-carboxamide + ADP + phosphate [RHEA:24836]

Not placed at a step:
Other members. Genes: MetMK1DRAFT_00031620 (H2C991)
